Lipoic acid metabolism - Kaustia mangrovi
KEGG pathway kmn00785
Organism: Kaustia mangrovi (Prokaryotes > Bacteria > Alphaproteobacteria > Kaustia)
Derived from the reference map by orthology, which does not show that the pathway is active here.
Class: Metabolism > Metabolism of cofactors and vitamins

Pyruvate oxidation, pyruvate => acetyl-CoA (module M00307, complete in this genome)
1. Pyruvate + Thiamin diphosphate => 2-(alpha-Hydroxyethyl)thiamine diphosphate. Pyruvate + Thiamin diphosphate <=> 2-(alpha-Hydroxyethyl)thiamine diphosphate + CO2 (R00014, EC 1.2.4.1). Catalysed by pyruvate dehydrogenase E1 component subunit alpha: pdhA (HW532_01900); pyruvate dehydrogenase E1 component subunit beta: HW532_01895; pyruvate dehydrogenase E1 component: HW532_01035.
2. 2-(alpha-Hydroxyethyl)thiamine diphosphate + Enzyme N6-(lipoyl)lysine <=> [Dihydrolipoyllysine-residue acetyltransferase] S-acetyldihydrolipoyllysine + Thiamin diphosphate (R03270, EC 1.2.4.1). Catalysed by pyruvate dehydrogenase E1 component subunit alpha: pdhA; pyruvate dehydrogenase E1 component subunit beta: HW532_01895; pyruvate dehydrogenase E1 component: HW532_01035.
3. [Dihydrolipoyllysine-residue acetyltransferase] S-acetyldihydrolipoyllysine => Acetyl-CoA + Enzyme N6-(dihydrolipoyl)lysine. Acetyl-CoA + Enzyme N6-(dihydrolipoyl)lysine <=> CoA + [Dihydrolipoyllysine-residue acetyltransferase] S-acetyldihydrolipoyllysine (R02569, EC 2.3.1.12). Catalysed by pyruvate dehydrogenase E2 component (dihydrolipoyllysine-residue acetyltransferase): HW532_01890, HW532_04065.
* Alternative to steps 1-3: Pyruvate => Acetyl-CoA. Pyruvate + CoA + NAD+ <=> Acetyl-CoA + CO2 + NADH + H+ (R00209, EC 1.2.1.104). Catalysed by pyruvate dehydrogenase E1 component subunit alpha: pdhA; pyruvate dehydrogenase E1 component subunit beta: HW532_01895; pyruvate dehydrogenase E1 component: HW532_01035; dihydrolipoyl dehydrogenase: lpdA (HW532_01885), HW532_07695; pyruvate dehydrogenase E2 component (dihydrolipoyllysine-residue acetyltransferase): HW532_01890, HW532_04065.
4. Enzyme N6-(dihydrolipoyl)lysine <=> Enzyme N6-(lipoyl)lysine. Enzyme N6-(dihydrolipoyl)lysine + NAD+ <=> Enzyme N6-(lipoyl)lysine + NADH + H+ (R07618, EC 1.8.1.4). Catalysed by dihydrolipoyl dehydrogenase: lpdA, HW532_07695.

Lipoic acid biosynthesis, plants and bacteria, octanoyl-ACP => dihydrolipoyl-E2/H (module M00881, complete in this genome)
1. Octanoyl-[acp] => [Lipoyl-carrier protein E2]-N6-octanoyl-L-lysine. Octanoyl-[acp] + Lipoyl-carrier protein E2 <=> [Lipoyl-carrier protein E2]-N6-octanoyl-L-lysine + Acyl-carrier protein (R12427, EC 2.3.1.181). Catalysed by lipoyl(octanoyl) transferase: lipB (HW532_21245).
2. [Lipoyl-carrier protein E2]-N6-octanoyl-L-lysine => Enzyme N6-(dihydrolipoyl)lysine. [Lipoyl-carrier protein E2]-N6-octanoyl-L-lysine + [Fe-S] cluster scaffold protein carrying a [4Fe-4S]2+ cluster + 2 S-Adenosyl-L-methionine + 2 Reduced [2Fe-2S] ferredoxin + 8 H+ <=> Enzyme N6-(dihydrolipoyl)lysine + [Fe-S] cluster scaffold protein + 2 Hydrogen sulfide + 4 Fe2+ + 2 L-Methionine + 2 5'-Deoxyadenosine + 2 Oxidized [2Fe-2S] ferredoxin (R12423, EC 2.8.1.8). Catalysed by lipoyl synthase: lipA (HW532_01875).
3. From the substrate of step 1: Octanoyl-[acp] => [Glycine cleavage system H]-N6-octanoyl-L-lysine. Octanoyl-[acp] + Glycine cleavage system H <=> [Glycine cleavage system H]-N6-octanoyl-L-lysine + Acyl-carrier protein (R12428, EC 2.3.1.181). Catalysed by lipoyl(octanoyl) transferase: lipB.
4. [Glycine cleavage system H]-N6-octanoyl-L-lysine => Dihydrolipoylprotein. [Glycine cleavage system H]-N6-octanoyl-L-lysine + [Fe-S] cluster scaffold protein carrying a [4Fe-4S]2+ cluster + 2 S-Adenosyl-L-methionine + 2 Reduced [2Fe-2S] ferredoxin + 8 H+ <=> Dihydrolipoylprotein + [Fe-S] cluster scaffold protein + 2 Hydrogen sulfide + 4 Fe2+ + 2 L-Methionine + 2 5'-Deoxyadenosine + 2 Oxidized [2Fe-2S] ferredoxin (R12424, EC 2.8.1.8). Catalysed by lipoyl synthase: lipA.

Glycine cleavage system (module M00621, complete in this genome)
1. Glycine + Lipoylprotein <=> [Protein]-S8-aminomethyldihydrolipoyllysine + CO2 (R03425, EC 1.4.4.2). Catalysed by glycine cleavage system P protein (glycine dehydrogenase) subunit 1: gcvPA (HW532_05035); glycine cleavage system P protein (glycine dehydrogenase) subunit 2: gcvPB (HW532_05030).
2. [Protein]-S8-aminomethyldihydrolipoyllysine + Tetrahydrofolate <=> Dihydrolipoylprotein + 5,10-Methylenetetrahydrofolate + Ammonia (R04125, EC 2.1.2.10). Catalysed by glycine cleavage system T protein (aminomethyltransferase): gcvT (HW532_05045).
3. Dihydrolipoylprotein <=> Lipoylprotein. Dihydrolipoylprotein + NAD+ <=> Lipoylprotein + NADH + H+ (R03815, EC 1.8.1.4). Catalysed by dihydrolipoyl dehydrogenase: lpdA, HW532_07695.
4. From the substrate of step 2: Glycine + Tetrahydrofolate => Ammonia + 5,10-Methylenetetrahydrofolate. Glycine + Tetrahydrofolate + NAD+ <=> 5,10-Methylenetetrahydrofolate + Ammonia + CO2 + NADH + H+ (R01221, EC 1.4.1.27). Catalysed by glycine cleavage system P protein (glycine dehydrogenase) subunit 1: gcvPA; glycine cleavage system P protein (glycine dehydrogenase) subunit 2: gcvPB; dihydrolipoyl dehydrogenase: lpdA, HW532_07695; glycine cleavage system T protein (aminomethyltransferase): gcvT; glycine cleavage system H protein: gcvH (HW532_05040).

Further reactions
* Links Enzyme N6-(dihydrolipoyl)lysine + 2-Methylpropanoyl-CoA and [Dihydrolipoyllysine-residue (2-methylpropanoyl)transferase] S-(2-methylpropanoyl)dihydrolipoyllysine. 2-Methylpropanoyl-CoA + Enzyme N6-(dihydrolipoyl)lysine <=> CoA + [Dihydrolipoyllysine-residue (2-methylpropanoyl)transferase] S-(2-methylpropanoyl)dihydrolipoyllysine (R02662, EC 2.3.1.168). Catalysed by 2-oxoisovalerate dehydrogenase E2 component (dihydrolipoyl transacylase): HW532_09295.
* Links Enzyme N6-(dihydrolipoyl)lysine + (S)-2-Methylbutanoyl-CoA and [Dihydrolipoyllysine-residue (2-methylpropanoyl)transferase] S-(2-methylbutanoyl)dihydrolipoyllysine. (S)-2-Methylbutanoyl-CoA + Enzyme N6-(dihydrolipoyl)lysine <=> CoA + [Dihydrolipoyllysine-residue (2-methylpropanoyl)transferase] S-(2-methylbutanoyl)dihydrolipoyllysine (R03174, EC 2.3.1.168). Catalysed by 2-oxoisovalerate dehydrogenase E2 component (dihydrolipoyl transacylase): HW532_09295.
* Links Enzyme N6-(dihydrolipoyl)lysine + 3-Methylbutanoyl-CoA and [Dihydrolipoyllysine-residue (2-methylpropanoyl)transferase] S-(3-methylbutanoyl)dihydrolipoyllysine. 3-Methylbutanoyl-CoA + Enzyme N6-(dihydrolipoyl)lysine <=> CoA + [Dihydrolipoyllysine-residue (2-methylpropanoyl)transferase] S-(3-methylbutanoyl)dihydrolipoyllysine (R04097, EC 2.3.1.168). Catalysed by 2-oxoisovalerate dehydrogenase E2 component (dihydrolipoyl transacylase): HW532_09295.
* 2-Oxoglutarate + Thiamin diphosphate => 3-Carboxy-1-hydroxypropyl-ThPP. 2-Oxoglutarate + Thiamin diphosphate <=> 3-Carboxy-1-hydroxypropyl-ThPP + CO2 (R00621, EC 1.2.4.2). Catalysed by 2-oxoglutarate dehydrogenase E1 component: HW532_07705.
* 3-Carboxy-1-hydroxypropyl-ThPP + Enzyme N6-(lipoyl)lysine <=> [Dihydrolipoyllysine-residue succinyltransferase] S-succinyldihydrolipoyllysine + Thiamin diphosphate (R03316, EC 1.2.4.2). Catalysed by 2-oxoglutarate dehydrogenase E1 component: HW532_07705.
* Links Thiamin diphosphate + 3-Methyl-2-oxobutanoic acid and 2-Methyl-1-hydroxypropyl-ThPP. 3-Methyl-2-oxobutanoic acid + Thiamin diphosphate <=> 2-Methyl-1-hydroxypropyl-ThPP + CO2 (R07599, EC 1.2.4.4). Catalysed by 2-oxoisovalerate dehydrogenase E1 component subunit alpha: pdhA (HW532_09285); 2-oxoisovalerate dehydrogenase E1 component subunit beta: HW532_09290; 2-oxoisovalerate dehydrogenase E1 component: HW532_06905.
* Links 2-Methyl-1-hydroxypropyl-ThPP + Enzyme N6-(lipoyl)lysine and Thiamin diphosphate + [Dihydrolipoyllysine-residue (2-methylpropanoyl)transferase] S-(2-methylpropanoyl)dihydrolipoyllysine. 2-Methyl-1-hydroxypropyl-ThPP + Enzyme N6-(lipoyl)lysine <=> [Dihydrolipoyllysine-residue (2-methylpropanoyl)transferase] S-(2-methylpropanoyl)dihydrolipoyllysine + Thiamin diphosphate (R07600, EC 1.2.4.4). Catalysed by 2-oxoisovalerate dehydrogenase E1 component subunit alpha: pdhA; 2-oxoisovalerate dehydrogenase E1 component subunit beta: HW532_09290; 2-oxoisovalerate dehydrogenase E1 component: HW532_06905.
* Links Thiamin diphosphate + 4-Methyl-2-oxopentanoate and 3-Methyl-1-hydroxybutyl-ThPP. 4-Methyl-2-oxopentanoate + Thiamin diphosphate <=> 3-Methyl-1-hydroxybutyl-ThPP + CO2 (R07601, EC 1.2.4.4). Catalysed by 2-oxoisovalerate dehydrogenase E1 component subunit alpha: pdhA; 2-oxoisovalerate dehydrogenase E1 component subunit beta: HW532_09290; 2-oxoisovalerate dehydrogenase E1 component: HW532_06905.
* Links 3-Methyl-1-hydroxybutyl-ThPP + Enzyme N6-(lipoyl)lysine and Thiamin diphosphate + [Dihydrolipoyllysine-residue (2-methylpropanoyl)transferase] S-(3-methylbutanoyl)dihydrolipoyllysine. 3-Methyl-1-hydroxybutyl-ThPP + Enzyme N6-(lipoyl)lysine <=> [Dihydrolipoyllysine-residue (2-methylpropanoyl)transferase] S-(3-methylbutanoyl)dihydrolipoyllysine + Thiamin diphosphate (R07602, EC 1.2.4.4). Catalysed by 2-oxoisovalerate dehydrogenase E1 component subunit alpha: pdhA; 2-oxoisovalerate dehydrogenase E1 component subunit beta: HW532_09290; 2-oxoisovalerate dehydrogenase E1 component: HW532_06905.
* Links Thiamin diphosphate + (S)-3-Methyl-2-oxopentanoic acid and 2-Methyl-1-hydroxybutyl-ThPP. (S)-3-Methyl-2-oxopentanoic acid + Thiamin diphosphate <=> 2-Methyl-1-hydroxybutyl-ThPP + CO2 (R07603, EC 1.2.4.4). Catalysed by 2-oxoisovalerate dehydrogenase E1 component subunit alpha: pdhA; 2-oxoisovalerate dehydrogenase E1 component subunit beta: HW532_09290; 2-oxoisovalerate dehydrogenase E1 component: HW532_06905.
* Links 2-Methyl-1-hydroxybutyl-ThPP + Enzyme N6-(lipoyl)lysine and Thiamin diphosphate + [Dihydrolipoyllysine-residue (2-methylpropanoyl)transferase] S-(2-methylbutanoyl)dihydrolipoyllysine. 2-Methyl-1-hydroxybutyl-ThPP + Enzyme N6-(lipoyl)lysine <=> [Dihydrolipoyllysine-residue (2-methylpropanoyl)transferase] S-(2-methylbutanoyl)dihydrolipoyllysine + Thiamin diphosphate (R07604, EC 1.2.4.4). Catalysed by 2-oxoisovalerate dehydrogenase E1 component subunit alpha: pdhA; 2-oxoisovalerate dehydrogenase E1 component subunit beta: HW532_09290; 2-oxoisovalerate dehydrogenase E1 component: HW532_06905.
* [Dihydrolipoyllysine-residue succinyltransferase] S-glutaryldihydrolipoyllysine => Enzyme N6-(dihydrolipoyl)lysine + Glutaryl-CoA. Glutaryl-CoA + Enzyme N6-(dihydrolipoyl)lysine <=> CoA + [Dihydrolipoyllysine-residue succinyltransferase] S-glutaryldihydrolipoyllysine (R02571, EC 2.3.1.61). Catalysed by 2-oxoglutarate dehydrogenase E2 component (dihydrolipoamide succinyltransferase): odhB (HW532_07700).
* [Dihydrolipoyllysine-residue succinyltransferase] S-succinyldihydrolipoyllysine => Succinyl-CoA + Enzyme N6-(dihydrolipoyl)lysine. Succinyl-CoA + Enzyme N6-(dihydrolipoyl)lysine <=> CoA + [Dihydrolipoyllysine-residue succinyltransferase] S-succinyldihydrolipoyllysine (R02570, EC 2.3.1.61). Catalysed by 2-oxoglutarate dehydrogenase E2 component (dihydrolipoamide succinyltransferase): odhB.
* (R)-Lipoate => Lipoyl-AMP. ATP + (R)-Lipoate <=> Diphosphate + Lipoyl-AMP (R07770, EC 6.3.1.20). Catalysed by lipoate---protein ligase: HW532_10645.
* Octanoic acid => [Lipoyl-carrier protein E2]-N6-octanoyl-L-lysine. ATP + Octanoic acid + Lipoyl-carrier protein E2 <=> [Lipoyl-carrier protein E2]-N6-octanoyl-L-lysine + AMP + Diphosphate (R12429, EC 6.3.1.20). Catalysed by lipoate---protein ligase: HW532_10645.
* (R)-Lipoate => Lipoylprotein. ATP + (R)-Lipoate + Glycine cleavage system H <=> Lipoylprotein + AMP + Diphosphate (R12433, EC 6.3.1.20). Catalysed by lipoate---protein ligase: HW532_10645.
* Dihydrolipoate => Dihydrolipoyl-AMP. ATP + Dihydrolipoate <=> Dihydrolipoyl-AMP + Diphosphate (R12434). Catalysed by lipoate---protein ligase: HW532_10645.
* (R)-Lipoate => Enzyme N6-(lipoyl)lysine. ATP + (R)-Lipoate + Lipoyl-carrier protein E2 <=> Enzyme N6-(lipoyl)lysine + AMP + Diphosphate (R12449, EC 6.3.1.20). Catalysed by lipoate---protein ligase: HW532_10645.

Modules complete in this genome
* Glycine cleavage system (M00621)
* Pyruvate oxidation, pyruvate => acetyl-CoA (M00307)
* Lipoic acid biosynthesis, plants and bacteria, octanoyl-ACP => dihydrolipoyl-E2/H (M00881)
